MDP0000555913 targets
Malus domestica, PlantRegMap

Method: promoter scan with the factor's binding motif, no further support

Genes with the motif in their promoter (336):
MDP0000193724, MDP0000314843, MDP0000167888, MDP0000547434, MDP0000149711, MDP0000274973, MDP0000722559, MDP0000134087, MDP0000142434, MDP0000183630, MDP0000848610, MDP0000892287, MDP0000324375, MDP0000319039, MDP0000317475, MDP0000218992, MDP0000263853, MDP0000131669, MDP0000176154, MDP0000306749, MDP0000287191, MDP0000248163, MDP0000321157, MDP0000869126, MDP0000312505,
MDP0000765597, MDP0000348117, MDP0000308169, MDP0000212944, MDP0000456084, MDP0000135386, MDP0000199837, MDP0000321572, MDP0000178002, MDP0000028677, MDP0000245453, MDP0000187273, MDP0000159747, MDP0000211581, MDP0000199262, MDP0000274944, MDP0000195578, MDP0000269172, MDP0000217871, MDP0000324536, MDP0000307013, MDP0000130707, MDP0000527266, MDP0000161310, MDP0000276538,
MDP0000320596, MDP0000240446, MDP0000256406, MDP0000264027, MDP0000120872, MDP0000087507, MDP0000346687, MDP0000132263, MDP0000310650, MDP0000265213, MDP0000195147, MDP0000940026, MDP0000184060, MDP0000140095, MDP0000207160, MDP0000426630, MDP0000179153, MDP0000157312, MDP0000060858, MDP0000127625, MDP0000301382, MDP0000291910, MDP0000160020, MDP0000285083, MDP0000654933,
MDP0000307238, MDP0000754298, MDP0000252305, MDP0000188823, MDP0000256926, MDP0000207134, MDP0000443890, MDP0000264108, MDP0000190560, MDP0000218460, MDP0000205995, MDP0000279434, MDP0000340361, MDP0000198536, MDP0000313051, MDP0000130640, MDP0000283921, MDP0000222077, MDP0000722300, MDP0000556668, MDP0000286092, MDP0000172418, MDP0000295160, MDP0000234123, MDP0000312162,
MDP0000268452, MDP0000607403, MDP0000449224, MDP0000301159, MDP0000698560, MDP0000257355, MDP0000163467, MDP0000507950, MDP0000265527, MDP0000127808, MDP0000594960, MDP0000576126, MDP0000587794, MDP0000283455, MDP0000286389, MDP0000153205, MDP0000552603, MDP0000664556, MDP0000771960, MDP0000236215, MDP0000236977, MDP0000452786, MDP0000225851, MDP0000764682, MDP0000864746,
MDP0000704497, MDP0000935883, MDP0000267606, MDP0000140078, MDP0000150589, MDP0000171292, MDP0000242927, MDP0000885756, MDP0000833769, MDP0000243946, MDP0000225751, MDP0000222593, MDP0000354559, MDP0000310177, MDP0000788170, MDP0000162278, MDP0000192720, MDP0000197688, MDP0000895251, MDP0000942526, MDP0000783362, MDP0000924771, MDP0000164160, MDP0000279943, MDP0000178674,
MDP0000318548, MDP0000410218, MDP0000497304, MDP0000567362, MDP0000132855, MDP0000278460, MDP0000906307, MDP0000785852, MDP0000188183, MDP0000168545, MDP0000772740, MDP0000354371, MDP0000501518, MDP0000165221, MDP0000638064, MDP0000127009, MDP0000255932, MDP0000223079, MDP0000894176, MDP0000152708, MDP0000358996, MDP0000204103, MDP0000221813, MDP0000727426, MDP0000922472,
MDP0000182910, MDP0000191805, MDP0000196621, MDP0000306498, MDP0000170246, MDP0000195577, MDP0000850418, MDP0000313984, MDP0000807780, MDP0000722969, MDP0000668252, MDP0000319841, MDP0000236223, MDP0000136126, MDP0000190809, MDP0000166759, MDP0000188337, MDP0000259502, MDP0000229626, MDP0000305066, MDP0000123399, MDP0000245994, MDP0000217795, MDP0000508747, MDP0000296791,
MDP0000169065, MDP0000321918, MDP0000720065, MDP0000262710, MDP0000939482, MDP0000217430, MDP0000153395, MDP0000413935, MDP0000833792, MDP0000338242, MDP0000646467, MDP0000120299, MDP0000936075, MDP0000348678, MDP0000343940, MDP0000139886, MDP0000282272, MDP0000834854, MDP0000310392, MDP0000139073, MDP0000161398, MDP0000264889, MDP0000250332, MDP0000169177, MDP0000388415,
MDP0000279648, MDP0000205592, MDP0000282169, MDP0000710281, MDP0000178806, MDP0000422586, MDP0000190623, MDP0000180127, MDP0000211080, MDP0000451570, MDP0000200423, MDP0000451021, MDP0000147215, MDP0000169669, MDP0000268690, MDP0000290663, MDP0000207006, MDP0000190273, MDP0000129348, MDP0000371724, MDP0000843889, MDP0000491872, MDP0000319790, MDP0000248777, MDP0000700402,
MDP0000255006, MDP0000277811, MDP0000201016, MDP0000281828, MDP0000296100, MDP0000127419, MDP0000671903, MDP0000423881, MDP0000123446, MDP0000120034, MDP0000158074, MDP0000293667, MDP0000220481, MDP0000151314, MDP0000177294, MDP0000570147, MDP0000203347, MDP0000314518, MDP0000946260, MDP0000288054, MDP0000140978, MDP0000306125, MDP0000528781, MDP0000191818, MDP0000167570,
MDP0000789642, MDP0000182571, MDP0000287544, MDP0000204500, MDP0000121207, MDP0000227535, MDP0000165022, MDP0000812116, MDP0000187617, MDP0000835529, MDP0000415733, MDP0000558889, MDP0000282003, MDP0000250602, MDP0000248635, MDP0000175247, MDP0000664576, MDP0000204597, MDP0000321735, MDP0000227096, MDP0000127426, MDP0000333167, MDP0000884186, MDP0000036388, MDP0000820525,
MDP0000289663, MDP0000200718, MDP0000272063, MDP0000287644, MDP0000321436, MDP0000169704, MDP0000197025, MDP0000628106, MDP0000277585, MDP0000138703, MDP0000320226, MDP0000399495, MDP0000224341, MDP0000050048, MDP0000198363, MDP0000289162, MDP0000215488, MDP0000816652, MDP0000186428, MDP0000198420, MDP0000169563, MDP0000352799, MDP0000912917, MDP0000150030, MDP0000285175,
MDP0000943270, MDP0000122821, MDP0000481655, MDP0000177011, MDP0000156296, MDP0000302183, MDP0000261158, MDP0000420318, MDP0000766167, MDP0000265782, MDP0000156236
